Threonine and Lysine Metabolism in Hymenobacter norwichensis DSM 15439
Subsystem of EMBL GEMs Hymenobacter norwichensis DSM 15439, a genome-scale metabolic model of Hymenobacter norwichensis DSM 15439. It holds 12 reactions and 17 genes.
The model file names no subsystems; reactions are grouped by the subsystem or pathway that their identifiers have in BiGG, VMH, KEGG or MetaCyc, so a group may be only a fragment of its pathway.

1. Aspartate kinase, EC 2.7.2.4
   L-Aspartate + ATP <-> 4-Phospho-L-aspartate + ADP  (cytosol)
   Genes: WP_022823239.1 or WP_022823341.1 or WP_022825702.1

2. Aspartate-semialdehyde dehydrogenase, EC 1.2.1.11
   L-Aspartate 4-semialdehyde + NADP+ + Phosphate <-> 4-Phospho-L-aspartate + H+ + NADPH  (cytosol)
   Genes: WP_022822010.1

3. L-allo-threonine dehydrogenase, EC 1.1.1.381
   L-Allo-threonine + NADP+ <-> L-2-Amino-3-oxobutanoate + H+ + NADPH  (cytosol)
   Genes: WP_022822919.1

4. Homoserine dehydrogenase (NADPH), EC 1.1.1.3
   L-Homoserine + NADP+ <-> L-Aspartate 4-semialdehyde + H+ + NADPH  (cytosol)
   Genes: WP_022821998.1 or WP_022825702.1

5. Dihydrodipicolinate synthase
   L-Aspartate 4-semialdehyde + Pyruvate -> 2,3-Dihydrodipicolinate + H+ + 2 H2O  (cytosol)
   Genes: WP_022822995.1

6. Dihydrodipicolinate reductase (NADPH), EC 1.3.1.26
   2,3-Dihydrodipicolinate + H+ + NADPH -> NADP+ + 2,3,4,5-Tetrahydrodipicolinate  (cytosol)
   Genes: WP_022822613.1

7. Tetrahydrodipicolinate succinylase, EC 2.3.1.117
   H2O + Succinyl-CoA + 2,3,4,5-Tetrahydrodipicolinate -> CoA + N-Succinyl-2-L-amino-6-oxoheptanedioate  (cytosol)
   Genes: WP_022821737.1 or WP_022823046.1 or WP_022823500.1

8. Succinyldiaminopimelate transaminase, EC 2.6.1.17
   2-Oxoglutarate + N-Succinyl-LL-2,6-diaminoheptanedioate <-> L-Glutamate + N-Succinyl-2-L-amino-6-oxoheptanedioate  (cytosol)
   Genes: WP_022825643.1

9. Succinyl-diaminopimelate desuccinylase, EC 3.5.1.18
   H2O + N-Succinyl-LL-2,6-diaminoheptanedioate -> LL-2,6-Diaminoheptanedioate + Succinate  (cytosol)
   Genes: WP_022823913.1

10. Diaminopimelate epimerase, EC 5.1.1.7
   LL-2,6-Diaminoheptanedioate <-> Meso-2,6-Diaminoheptanedioate  (cytosol)
   Genes: WP_022822174.1

11. Diaminopimelate decarboxylase, EC 4.1.1.20
   Meso-2,6-Diaminoheptanedioate + H+ -> CO2 + L-Lysine  (cytosol)
   Genes: WP_022823340.1

12. Threonine synthase, EC 4.2.3.1
   H2O + O-Phospho-L-homoserine -> Phosphate + L-Threonine  (cytosol)
   Genes: WP_022825700.1 or WP_026880575.1

Genes: WP_022822010.1, WP_022823239.1, WP_022823341.1, WP_022825702.1, WP_022822919.1, WP_022823340.1, WP_022822174.1, WP_022822613.1, WP_022822995.1, WP_022821998.1, WP_022823913.1, WP_022825643.1, WP_022821737.1, WP_022823046.1, WP_022823500.1, WP_022825700.1, WP_026880575.1